Organism: Buchnera aphidicola APS Acyrthosiphon pisum, genome GCF_000009605.1 (Gammaproteobacteria); 1 of 4 orthologous groups of one pathway present.

- TamB, Autotransporter translocation and assembly protein TamB (COG2911): BU_RS00490 (WP_010895939.1, 970 aa)
Not found in this genome: FhaC (COG2831), Hia (COG5295), EstA (COG5571)

Pathway or system: Type V secretion system.
